Organism: Muntiacus muntjak. Proteins placed by automatic annotation (unreviewed entries).

Member: cholesterol monooxygenase (side-chain-cleaving) (EC 1.14.15.6). Genes: FD754_016015 (A0A5N3VQ56)
  6 reduced [adrenodoxin] + cholesterol + 3 O2 + 6 H(+) = 4-methylpentanal + pregnenolone + 6 oxidized [adrenodoxin] + 4 H2O [RHEA:35739]
  (20R,22R)-20,22-dihydroxycholesterol + 2 reduced [adrenodoxin] + O2 + 2 H(+) = 4-methylpentanal + pregnenolone + 2 oxidized [adrenodoxin] + 2 H2O [RHEA:34343]
  2 reduced [adrenodoxin] + cholesterol + O2 + 2 H(+) = (22R)-hydroxycholesterol + 2 oxidized [adrenodoxin] + H2O [RHEA:34335]

Pathway: C21-steroid hormone metabolism (lipid metabolism) in Muntiacus muntjak.
